S-adenosyl-L-methionine biosynthesis

Organism: Oryza punctata
Source: OpunctataCyc enzyme list, placed on PMN pathways by enzyme name (computationally predicted pathway/genome database)

Reactions in order:
1. ATP + L-methionine + H2O => S-adenosyl-L-methionine + phosphate + diphosphate (EC 2.5.1.6; S-ADENMETSYN-RXN)
   enzyme: methionine adenosyltransferase, encoded by OPUNC05G02320, OPUNC01G11970, OPUNC01G13300

Genes (3): OPUNC05G02320, OPUNC01G11970, OPUNC01G13300

Identifier: SAM-PWY
Synonyms: S-adenosylmethionine biosynthesis
Pathway class: S-adenosyl-L-methionine Biosynthesis
Part of: L-methionine salvage cycle I (bacteria and plants); L-methionine salvage cycle II (plants)
Linked pathways: L-methionine -> L-methionine biosynthesis I
Evidence in the reference record: experimental

Summary (from the reference record of this pathway):
The biosynthesis of S-adenosylmethionine (SAM), an important methyl donor, is from methionine. The condensation of methionine and ATP results in a positively charged and thus active sulfonium ion in SAM, and consequently the bounded methyl group can be easily transferred to methyl acceptors.
